1,6-anhydro-N-acetylmuramate degradation in gamma proteobacterium HTCC2207

Class: Amino-sugar metabolism. Proteins placed by automatic annotation (unreviewed entries).

Member: anhydro-N-acetylmuramic acid kinase (EC 2.7.1.170). Genes: anmK (GB2207_07806, Q1YVL2)
  1,6-anhydro-N-acetyl-beta-muramate + ATP + H2O = N-acetyl-D-muramate 6-phosphate + ADP + H(+) [RHEA:24952]
